Redox homeostasis > tocopherol biosynthesis > 4-hydroxyphenylpyruvate dioxygenase (HPPD)
Sequoiadendron giganteum, MapMan bin assignment (PLAZA 5.0)

Identifier: 10.6.2
Parent bin: Redox homeostasis > tocopherol biosynthesis

Genes assigned to this bin (1):
- SEGI_30126
